Tyrosine metabolism - Streptomyces phaeolivaceus
KEGG pathway sphv00350
Organism: Streptomyces phaeolivaceus (Prokaryotes > Bacteria > Actinomycetota > Streptomyces)
Projected from a reference pathway through KEGG orthologs, so not all of it need apply to this organism.
Class: Metabolism > Amino acid metabolism

## Tyrosine degradation, tyrosine => homogentisate (module M00044, partly present)
Step 1: L-Tyrosine <=> 3-(4-Hydroxyphenyl)pyruvate. L-Tyrosine + 2-Oxoglutarate <=> 3-(4-Hydroxyphenyl)pyruvate + L-Glutamate (R00734, EC 2.6.1.1, 2.6.1.9). Catalysed by aspartate aminotransferase: F9278_30475; histidinol-phosphate aminotransferase: F9278_09285, F9278_10555, hisC (F9278_23795), F9278_37020.
Step 2: 3-(4-Hydroxyphenyl)pyruvate => Homogentisate. 3-(4-Hydroxyphenyl)pyruvate + Oxygen <=> Homogentisate + CO2 (R02521, EC 1.13.11.27). Catalysed by 4-hydroxyphenylpyruvate dioxygenase: hppD (F9278_17545).
Step 3: Homogentisate => 4-Maleylacetoacetate. Homogentisate + Oxygen <=> 4-Maleylacetoacetate (R02519, EC 1.13.11.5). Catalysed by homogentisate 1,2-dioxygenase: F9278_08320.
Step 4: 4-Maleylacetoacetate => 4-Fumarylacetoacetate. Reaction R03181. No gene is listed for this step.
Step 5: 4-Fumarylacetoacetate => Acetoacetate + Fumarate. Acetoacetate + Fumarate <=> 4-Fumarylacetoacetate + H2O (R01364, EC 3.7.1.2). Catalysed by fumarylacetoacetase: fahA (F9278_30130).

## Further reactions
- 5-Carboxymethyl-2-hydroxymuconate <=> 5-Carboxy-2-oxohept-3-enedioate (R04379, EC 5.3.3.10). Catalysed by 5-carboxymethyl-2-hydroxymuconate isomerase: F9278_11465.
- L-Tyrosine => 3,4-Dihydroxy-L-phenylalanine. L-Tyrosine + Oxygen <=> 3,4-Dihydroxy-L-phenylalanine + H2O (R00731, EC 1.14.18.1). Catalysed by tyrosinase: F9278_01880, F9278_16050.
- 5,6-Dihydroxyindole => Indole-5,6-quinone. 2 5,6-Dihydroxyindole + Oxygen <=> 2 Indole-5,6-quinone + 2 H2O (R04884, EC 1.14.18.1). Catalysed by tyrosinase: F9278_01880, F9278_16050.
- Tyramine => 4-Hydroxyphenylacetaldehyde. Tyramine + H2O + Oxygen <=> 4-Hydroxyphenylacetaldehyde + Ammonia + Hydrogen peroxide (R02382, EC 1.4.3.4). Catalysed by monoamine oxidase: F9278_45925.
- 2,5-Dihydroxybenzoate => Maleylpyruvate. 2,5-Dihydroxybenzoate + Oxygen <=> Maleylpyruvate (R02656, EC 1.13.11.4). Catalysed by gentisate 1,2-dioxygenase: F9278_00560, F9278_42140.
- Maleylpyruvate <=> 3-Fumarylpyruvate (R03868, EC 5.2.1.4). Catalysed by maleylpyruvate isomerase: F9278_09915, F9278_42130.
- 3-Fumarylpyruvate => Pyruvate + Fumarate. 3-Fumarylpyruvate + H2O <=> Fumarate + Pyruvate (R01085, EC 3.7.1.5). Catalysed by acylpyruvate hydrolase: F9278_05265, F9278_41345, F9278_42135.
- 4-Hydroxyphenylacetate => 3,4-Dihydroxyphenylacetate. 4-Hydroxyphenylacetate + Oxygen + NADH + H+ <=> 3,4-Dihydroxyphenylacetate + NAD+ + H2O (R02698, EC 1.14.14.9). Catalysed by 4-hydroxyphenylacetate 3-monooxygenase: F9278_28365.
- 4-Hydroxyphenylacetaldehyde => 4-Hydroxyphenylethanol. 4-Hydroxyphenylethanol + NAD+ <=> 4-Hydroxyphenylacetaldehyde + NADH + H+ (R04304, EC 1.1.1.90). Catalysed by aryl-alcohol dehydrogenase: F9278_43175.
- L-Tyrosine => Dopaquinone. 3,4-Dihydroxy-L-phenylalanine + L-Tyrosine + Oxygen <=> Dopaquinone + 3,4-Dihydroxy-L-phenylalanine + H2O (R02078, EC 1.14.18.1). Catalysed by tyrosinase: F9278_01880, F9278_16050.
- 2,4-Dihydroxyhept-2-enedioate => Succinate semialdehyde. Succinate semialdehyde + Pyruvate <=> 2,4-Dihydroxyhept-2-enedioate (R01647, EC 4.1.2.52). Catalysed by 4-hydroxy-2-oxoheptanedioate aldolase: F9278_01130.
- Succinate semialdehyde => Succinate. Succinate semialdehyde + NAD+ + H2O <=> Succinate + NADH + H+ (R00713, EC 1.2.1.16). Catalysed by succinate-semialdehyde dehydrogenase / glutarate-semialdehyde dehydrogenase: F9278_05585, F9278_31090, F9278_41885.
- Succinate semialdehyde => Succinate. Succinate semialdehyde + NADP+ + H2O <=> Succinate + NADPH + H+ (R00714, EC 1.2.1.16, 1.2.1.79). Catalysed by succinate-semialdehyde dehydrogenase / glutarate-semialdehyde dehydrogenase: F9278_05585, F9278_31090, F9278_41885.
- Dopamine => 3,4-Dihydroxyphenylacetaldehyde. Dopamine + H2O + Oxygen <=> 3,4-Dihydroxyphenylacetaldehyde + Ammonia + Hydrogen peroxide (R04300, EC 1.4.3.4). Catalysed by monoamine oxidase: F9278_45925.
- 3-Methoxytyramine => 3-Methoxy-4-hydroxyphenylacetaldehyde. 3-Methoxytyramine + H2O + Oxygen <=> 3-Methoxy-4-hydroxyphenylacetaldehyde + Hydrogen peroxide + Ammonia (R04890, EC 1.4.3.4). Catalysed by monoamine oxidase: F9278_45925.
- L-Noradrenaline => 3,4-Dihydroxymandelaldehyde. L-Noradrenaline + H2O + Oxygen <=> 3,4-Dihydroxymandelaldehyde + Ammonia + Hydrogen peroxide (R02532, EC 1.4.3.4). Catalysed by monoamine oxidase: F9278_45925.
- L-Normetanephrine => 3-Methoxy-4-hydroxyphenylglycolaldehyde. L-Normetanephrine + H2O + Oxygen <=> 3-Methoxy-4-hydroxyphenylglycolaldehyde + Ammonia + Hydrogen peroxide (R04893, EC 1.4.3.4). Catalysed by monoamine oxidase: F9278_45925.
- L-Adrenaline => 3,4-Dihydroxymandelaldehyde. L-Adrenaline + H2O + Oxygen <=> 3,4-Dihydroxymandelaldehyde + Methylamine + Hydrogen peroxide (R02919, EC 1.4.3.4). Catalysed by monoamine oxidase: F9278_45925.
- L-Metanephrine => 3-Methoxy-4-hydroxyphenylglycolaldehyde. L-Metanephrine + H2O + Oxygen <=> 3-Methoxy-4-hydroxyphenylglycolaldehyde + Hydrogen peroxide + Methylamine (R04894, EC 1.4.3.4). Catalysed by monoamine oxidase: F9278_45925.
- 3-Hydroxyphenylacetate => 3,4-Dihydroxyphenylacetate. 3-Hydroxyphenylacetate + Oxygen + NADH + H+ <=> 3,4-Dihydroxyphenylacetate + NAD+ + H2O (R03299, EC 1.14.14.9). Catalysed by 4-hydroxyphenylacetate 3-monooxygenase: F9278_28365.
- 3,4-Dihydroxyphenylethyleneglycol <=> 3,4-Dihydroxymandelaldehyde. 3,4-Dihydroxyphenylethyleneglycol + NAD+ <=> 3,4-Dihydroxymandelaldehyde + NADH + H+ (R04880, EC 1.1.1.1). Catalysed by S-(hydroxymethyl)glutathione dehydrogenase / alcohol dehydrogenase: F9278_08275, F9278_12130; alcohol dehydrogenase, propanol-preferring: F9278_01545, F9278_16230, F9278_19900.
